Siroheme biosynthesis in Neobacillus thermocopriae

Class: Porphyrin-containing compound metabolism. Proteins placed by automatic annotation (unreviewed entries).

Sub-pathway: sirohydrochlorin from precorrin-2
Step 1 of 1: precorrin-2 dehydrogenase (EC 1.3.1.76). Genes: G4Z05_02625 (A0A6B3TMG3)
  precorrin-2 + NAD(+) = sirohydrochlorin + NADH + 2 H(+) [RHEA:15613]
